Glutathione metabolism - Oenococcus sp. UCMA 16435
KEGG pathway oen00480
Organism: Oenococcus sp. UCMA 16435 (Prokaryotes > Bacteria > Bacilli > Oenococcus)
Genes are placed on KEGG's reference pathway by orthology. The organism may not use every step.
Class: Metabolism > Metabolism of other amino acids

Reactions:
* 5-Oxoproline => L-Glutamate. ATP + 5-Oxoproline + 2 H2O <=> ADP + Orthophosphate + L-Glutamate (R00251, EC 3.5.2.9). Catalysed by 5-oxoprolinase (ATP-hydrolysing) subunit A: DSM07_00475.
* NADPH + Glutathione disulfide => NADP+ + Glutathione. 2 Glutathione + NADP+ <=> Glutathione disulfide + NADPH + H+ (R00115, EC 1.8.1.7). Catalysed by glutathione reductase (NADPH): DSM07_09855.
* Glutathione => Glutathione disulfide. Hydrogen peroxide + 2 Glutathione <=> Glutathione disulfide + 2 H2O (R00274, EC 1.11.1.9). Catalysed by glutathione peroxidase: DSM07_01545.
* Cys-Gly => Glycine + L-Cysteine. Cys-Gly + H2O <=> L-Cysteine + Glycine (R00899, EC 3.4.11.2). Catalysed by aminopeptidase N: DSM07_00370.
* R-S-Cysteinylglycine => S-Substituted L-cysteine + Glycine. R-S-Cysteinylglycine + H2O <=> S-Substituted L-cysteine + Glycine (R04951, EC 3.4.11.2). Catalysed by aminopeptidase N: DSM07_00370.
* NADP+ => NADPH. 6-Phospho-D-gluconate + NADP+ <=> D-Ribulose 5-phosphate + CO2 + NADPH + H+ (R01528, EC 1.1.1.44). Catalysed by 6-phosphogluconate dehydrogenase: gndA (DSM07_01525), gnd (DSM07_03550).
* NADP+ => NADPH. beta-D-Glucose 6-phosphate + NADP+ <=> D-Glucono-1,5-lactone 6-phosphate + NADPH + H+ (R02736, EC 1.1.1.363, 1.1.1.49). Catalysed by glucose-6-phosphate 1-dehydrogenase: DSM07_06165.

Compounds on the reference map, across all species:
NADPH; NADP+; Acetyl-CoA; L-Glutamate; Glycine; Glutathione; Ascorbate; L-Ornithine; L-Cysteine; Glutathione disulfide; Putrescine; L-Amino acid; Spermidine; gamma-L-Glutamyl-L-cysteine; Spermine; RX; Cys-Gly; Cadaverine; 5-Oxoproline; Trypanothione; R-S-Glutathione; Trypanothione disulfide; Bis-gamma-glutamylcystine; (5-L-Glutamyl)-L-amino acid; Dehydroascorbate; S-Substituted L-cysteine; S-Substituted N-acetyl-L-cysteine; R-S-Cysteinylglycine; Glutathionylspermidine; Glutathionylspermine; Bis(glutathionyl)spermine; Bis(glutathionyl)spermine disulfide; Aminopropylcadaverine; Glutathionylaminopropylcadaverine; Homotrypanothione; Homotrypanothione disulfide; Tryparedoxin; Tryparedoxin disulfide

Related pathways:
* Arginine biosynthesis; Alanine, aspartate and glutamate metabolism; Cysteine and methionine metabolism; Taurine and hypotaurine metabolism; Cyanoamino acid metabolism
